Organism: Onchocerca flexuosa. Proteins placed by automatic annotation (unreviewed entries).

Member: 3-hydroxyacyl-[acyl-carrier-protein] dehydratase (EC 4.2.1.59); 3-oxoacyl-[acyl-carrier-protein] reductase (EC 1.1.1.100); beta-ketoacyl-[acyl-carrier-protein] synthase I (EC 2.3.1.41); enoyl-[acyl-carrier-protein] reductase (NADPH, Re-specific) (EC 1.3.1.39); enoyl-[acyl-carrier-protein] reductase (EC 1.3.1.104); oleoyl-[acyl-carrier-protein] hydrolase (EC 3.1.2.14); [acyl-carrier-protein] S-acetyltransferase (EC 2.3.1.38). Genes: X798_02188 (A0A238C0X0)
  a (3R)-hydroxyacyl-[ACP] = a (2E)-enoyl-[ACP] + H2O [RHEA:13097]
  (3R)-hydroxydecanoyl-[ACP] = (2E)-decenoyl-[ACP] + H2O [RHEA:41860]
  a (3R)-hydroxyacyl-[ACP] + NADP(+) = a 3-oxoacyl-[ACP] + NADPH + H(+) [RHEA:17397]
  a fatty acyl-[ACP] + malonyl-[ACP] + H(+) = a 3-oxoacyl-[ACP] + holo-[ACP] + CO2 [RHEA:22836]
  dodecanoyl-[ACP] + malonyl-[ACP] + H(+) = 3-oxotetradecanoyl-[ACP] + holo-[ACP] + CO2 [RHEA:41884]
  tetradecanoyl-[ACP] + malonyl-[ACP] + H(+) = 3-oxohexadecanoyl-[ACP] + holo-[ACP] + CO2 [RHEA:41900]
  octanoyl-[ACP] + malonyl-[ACP] + H(+) = 3-oxodecanoyl-[ACP] + holo-[ACP] + CO2 [RHEA:41852]
  decanoyl-[ACP] + malonyl-[ACP] + H(+) = 3-oxododecanoyl-[ACP] + holo-[ACP] + CO2 [RHEA:41868]
  hexanoyl-[ACP] + malonyl-[ACP] + H(+) = 3-oxooctanoyl-[ACP] + holo-[ACP] + CO2 [RHEA:41836]
  butanoyl-[ACP] + malonyl-[ACP] + H(+) = 3-oxohexanoyl-[ACP] + holo-[ACP] + CO2 [RHEA:41820]
  a 2,3-saturated acyl-[ACP] + NADP(+) = a (2E)-enoyl-[ACP] + NADPH + H(+) [RHEA:22564]
  (3R)-hydroxyhexadecanoyl-[ACP] = (2E)-hexadecenoyl-[ACP] + H2O [RHEA:41908]
  (3R)-hydroxydodecanoyl-[ACP] = (2E)-dodecenoyl-[ACP] + H2O [RHEA:41876]
  (3R)-hydroxybutanoyl-[ACP] = (2E)-butenoyl-[ACP] + H2O [RHEA:41808]
  (3R)-hydroxyoctanoyl-[ACP] = (2E)-octenoyl-[ACP] + H2O [RHEA:41844]
  3-oxohexadecanoyl-[ACP] + NADPH + H(+) = (3R)-hydroxyhexadecanoyl-[ACP] + NADP(+) [RHEA:41904]
  3-oxobutanoyl-[ACP] + NADPH + H(+) = (3R)-hydroxybutanoyl-[ACP] + NADP(+) [RHEA:41804]
  (3R)-hydroxyhexanoyl-[ACP] = (2E)-hexenoyl-[ACP] + H2O [RHEA:41828]
  3-oxodecanoyl-[ACP] + NADPH + H(+) = (3R)-hydroxydecanoyl-[ACP] + NADP(+) [RHEA:41856]
  (2E)-butenoyl-[ACP] + NADPH + H(+) = butanoyl-[ACP] + NADP(+) [RHEA:41812]
  3-oxohexanoyl-[ACP] + NADPH + H(+) = (3R)-hydroxyhexanoyl-[ACP] + NADP(+) [RHEA:41824]
  hexadecanoyl-[ACP] + malonyl-[ACP] + H(+) = 3-oxooctadecanoyl-[ACP] + holo-[ACP] + CO2 [RHEA:41916]
  3-oxooctanoyl-[ACP] + NADPH + H(+) = (3R)-hydroxyoctanoyl-[ACP] + NADP(+) [RHEA:41840]
  (3R)-hydroxytetradecanoyl-[ACP] = (2E)-tetradecenoyl-[ACP] + H2O [RHEA:41892]
  (2E)-tetradecenoyl-[ACP] + NADPH + H(+) = tetradecanoyl-[ACP] + NADP(+) [RHEA:41896]
  (2E)-octenoyl-[ACP] + NADPH + H(+) = octanoyl-[ACP] + NADP(+) [RHEA:41848]
  (3R)-hydroxyoctadecanoyl-[ACP] = (2E)-octadecenoyl-[ACP] + H2O [RHEA:41924]
  3-oxododecanoyl-[ACP] + NADPH + H(+) = (3R)-hydroxydodecanoyl-[ACP] + NADP(+) [RHEA:41872]
  acetyl-[ACP] + malonyl-[ACP] + H(+) = 3-oxobutanoyl-[ACP] + holo-[ACP] + CO2 [RHEA:41800]
  3-oxotetradecanoyl-[ACP] + NADPH + H(+) = (3R)-hydroxytetradecanoyl-[ACP] + NADP(+) [RHEA:41888]
  (2E)-decenoyl-[ACP] + NADPH + H(+) = decanoyl-[ACP] + NADP(+) [RHEA:41864]
  (2E)-dodecenoyl-[ACP] + NADPH + H(+) = dodecanoyl-[ACP] + NADP(+) [RHEA:41880]
  3-oxooctadecanoyl-[ACP] + NADPH + H(+) = (3R)-hydroxyoctadecanoyl-[ACP] + NADP(+) [RHEA:41920]
  hexadecanoyl-[ACP] + H2O = hexadecanoate + holo-[ACP] + H(+) [RHEA:41932]
  holo-[ACP] + acetyl-CoA = acetyl-[ACP] + CoA [RHEA:41788]
  (2E)-octadecenoyl-[ACP] + NADPH + H(+) = octadecanoyl-[ACP] + NADP(+) [RHEA:41928]
  (2E)-hexenoyl-[ACP] + NADPH + H(+) = hexanoyl-[ACP] + NADP(+) [RHEA:41832]
  (2E)-hexadecenoyl-[ACP] + NADPH + H(+) = hexadecanoyl-[ACP] + NADP(+) [RHEA:41912]
  tetradecanoyl-[ACP] + H2O = tetradecanoate + holo-[ACP] + H(+) [RHEA:30123]
Member: very-long-chain 3-oxoacyl-CoA synthase (EC 2.3.1.199). Genes: OFLC_LOCUS9176 (A0A183HNW4), OFLC_LOCUS9322 (A0A183HPB0), X798_03273 (A0A183I0T6), OFLC_LOCUS13486 (A0A183I174), X798_02685 (A0A183I3L6), X798_07522 (A0A238BKD2), X798_04344 (A0A238BTN2), X798_03839 (A0A238BV03), X798_02302 (A0A238BZ86)
  a very-long-chain acyl-CoA + malonyl-CoA + H(+) = a very-long-chain 3-oxoacyl-CoA + CO2 + CoA [RHEA:32727]
Member: very-long-chain (3R)-3-hydroxyacyl-CoA dehydratase (EC 4.2.1.134). Genes: OFLC_LOCUS9681 (A0A183HQB8), X798_07181 (A0A238BKV8), X798_04867 (A0A238BRU9)
  a very-long-chain (3R)-3-hydroxyacyl-CoA = a very-long-chain (2E)-enoyl-CoA + H2O [RHEA:45812]
Other members. Genes: OFLC_LOCUS3994 (A0A183H932), OFLC_LOCUS5907 (A0A183HEJ5), X798_07257 (A0A238BMN5), OFLC_LOCUS13348 (A0A3P8AGU1), OFLC_LOCUS14328 (A0A3P8FAW0)

Pathway: fatty acid biosynthesis (lipid metabolism) in Onchocerca flexuosa.
